# Starch and sucrose metabolism - Argentina anserina (silverweed cinquefoil)
KEGG pathway aans00500
Organism: Argentina anserina (silverweed cinquefoil) (Eukaryotes > Plants > Eudicots > Rose family)
Projected from a reference pathway through KEGG orthologs, so not all of it need apply to this organism.
Class: Metabolism > Carbohydrate metabolism

## Glycogen biosynthesis, glucose-1P => glycogen/starch (module M00854, complete in this genome)
1) D-Glucose 1-phosphate => UDP-glucose. UTP + D-Glucose 1-phosphate <=> Diphosphate + UDP-glucose (R00289, EC 2.7.7.9). Catalysed by UTP--glucose-1-phosphate uridylyltransferase: 126786655.
2) UDP-glucose => Amylose. UDP-glucose + Amylose <=> UDP + Amylose (R00292, EC 2.4.1.242). Catalysed by granule-bound starch synthase: 126793310, 126802035.
3) From the substrate of step 1: D-Glucose 1-phosphate => ADP-glucose. ATP + D-Glucose 1-phosphate <=> Diphosphate + ADP-glucose (R00948, EC 2.7.7.27). Catalysed by glucose-1-phosphate adenylyltransferase: 126782162, 126784943, 126789948, 126797851, 126800171.
4) ADP-glucose => Amylose. ADP-glucose + Amylose <=> ADP + Amylose (R02421, EC 2.4.1.21, 2.4.1.242). Catalysed by starch synthase: 126785655, 126786555, 126791778, 126798539, 126798616, 126804058; granule-bound starch synthase: 126793310, 126802035.
5) Amylose <=> Starch (R02110, EC 2.4.1.18). Catalysed by 1,4-alpha-glucan branching enzyme: 126785092, 126789584, 126797708.

## Glycogen degradation, glycogen => glucose-6P (module M00855, partly present)
1) Starch => D-Glucose 1-phosphate. Starch + Orthophosphate <=> Amylose + D-Glucose 1-phosphate (R02111, EC 2.4.1.1). Catalysed by glycogen phosphorylase: 126787601, 126789220, 126790227, 126801123; 4-alpha-glucanotransferase: 126782473, 126803752.
2) D-Glucose 1-phosphate <=> D-Glucose 6-phosphate (R08639, EC 5.4.2.2). Catalysed by phosphoglucomutase: 126791294, 126804117.

## Further reactions
* Starch => Maltodextrin. Starch + n H2O <=> (n+1) Maltodextrin (R11261, EC 3.2.1.68). Catalysed by isoamylase: 126784149, 126792886, 126794907.
* D-Glucose => D-Glucose 6-phosphate. ATP + D-Glucose <=> ADP + D-Glucose 6-phosphate (R00299, EC 2.7.1.1). Catalysed by hexokinase: 126782433, 126800785, 126801569, 126805071.
* alpha,alpha-Trehalose => D-Glucose. alpha,alpha-Trehalose + H2O <=> 2 D-Glucose (R00010, EC 3.2.1.28). Catalysed by alpha,alpha-trehalase: 126794325.
* D-Glucose 6-phosphate <=> D-Fructose 6-phosphate (R00771, EC 5.3.1.9). Catalysed by glucose-6-phosphate isomerase: 126784764, 126793110.
* UDP-glucose + D-Glucose 6-phosphate => alpha,alpha'-Trehalose 6-phosphate. UDP-glucose + alpha-D-Glucose 6-phosphate <=> UDP + alpha,alpha'-Trehalose 6-phosphate (R02737, EC 2.4.1.15). Catalysed by trehalose 6-phosphate synthase/phosphatase: 126785810, 126785821, 126786357, 126787027, 126788587, 126789093, 126789790, 126792531, 126792631, 126793844, 126796170.
* alpha,alpha'-Trehalose 6-phosphate => alpha,alpha-Trehalose. alpha,alpha'-Trehalose 6-phosphate + H2O <=> alpha,alpha-Trehalose + Orthophosphate (R02778, EC 3.1.3.12). Catalysed by trehalose 6-phosphate phosphatase: 126784445, 126794058, 126795229, 126801478, 126803033; trehalose 6-phosphate synthase/phosphatase: 126785810, 126785821, 126786357, 126787027, 126788587, 126789093, 126789790, 126792531, 126792631, 126793844, 126796170.
* Cellobiose => D-Glucose. Cellobiose + H2O <=> 2 D-Glucose (R00306, EC 3.2.1.21). Catalysed by beta-glucosidase: 126785313, 126786945, 126786946, 126787555, 126789111, 126789126, 126789426, 126789427, 126789429, 126789442, 126791942, 126797883, 126798995; beta-glucosidase: 126788459, 126789265, 126803222; beta-glucosidase: 126789027, 126795953, 126795954, 126796960.
* Cellulose => Cellodextrin. Cellulose + H2O <=> Cellulose + Cellodextrin (R11307, EC 3.2.1.4). Catalysed by endoglucanase: 126782266, 126784394, 126785009, 126785295, 126791299, 126793174, 126794085, 126794796, 126796304, 126797282, 126803200, 126803540.
* Cellodextrin => Cellobiose + D-Glucose. Cellodextrin + (n-2) H2O <=> (n-2) D-Glucose + Cellobiose (R02887, EC 3.2.1.21). Catalysed by beta-glucosidase: 126785313, 126786945, 126786946, 126787555, 126789111, 126789126, 126789426, 126789427, 126789429, 126789442, 126791942, 126797883, 126798995; beta-glucosidase: 126788459, 126789265, 126803222; beta-glucosidase: 126789027, 126795953, 126795954, 126796960.
* Cellodextrin <=> Cellobiose (R11308, EC 3.2.1.4). Catalysed by endoglucanase: 126782266, 126784394, 126785009, 126785295, 126791299, 126793174, 126794085, 126794796, 126796304, 126797282, 126803200, 126803540.
* ADP-glucose => D-Glucose 1-phosphate. ADP-glucose + H2O <=> AMP + D-Glucose 1-phosphate (R00951, EC 3.6.1.21). Catalysed by ADP-sugar diphosphatase: 126793196.
* Starch <=> Dextrin + Maltose (R02112, EC 3.2.1.1, 3.2.1.2). Catalysed by alpha-amylase: 126783351, 126783587, 126790225, 126798094; beta-amylase: 126789902, 126793209, 126794382, 126794620, 126798939, 126802762, 126802764.
* Maltose => D-Glucose. Maltose + H2O <=> 2 D-Glucose (R00028, EC 3.2.1.20). Catalysed by alpha-glucosidase: 126786685, 126786688.
* Maltose => D-Glucose + Amylose. Amylose + n D-Glucose <=> n Maltose (R05196, EC 2.4.1.25). Catalysed by 4-alpha-glucanotransferase: 126782473, 126803752.
* Maltodextrin => Maltose. Maltodextrin + H2O <=> Maltose (R11262, EC 3.2.1.1, 3.2.1.2). Catalysed by alpha-amylase: 126783351, 126783587, 126790225, 126798094; beta-amylase: 126789902, 126793209, 126794382, 126794620, 126798939, 126802762, 126802764.
* UDP-glucose => D-Glucose 1-phosphate. UDP-glucose + H2O <=> UMP + D-Glucose 1-phosphate (R00287, EC 3.6.1.9). Catalysed by ectonucleotide pyrophosphatase/phosphodiesterase family member 1/3: 126798922, 126798930.
* UDP-glucose => Sucrose 6'-phosphate. UDP-glucose + D-Fructose 6-phosphate <=> UDP + Sucrose 6'-phosphate (R00766, EC 2.4.1.14). Catalysed by sucrose-phosphate synthase: 126782141, 126790132, 126805133.
* Sucrose 6'-phosphate => Sucrose. Sucrose 6'-phosphate + H2O <=> Sucrose + Orthophosphate (R00805, EC 3.1.3.24). Catalysed by sucrose-6-phosphatase: 126800183, 126800198, 126801603.
* Sucrose => D-Glucose + D-Fructose. Sucrose + H2O <=> D-Fructose + D-Glucose (R00801, EC 3.2.1.20, 3.2.1.26). Catalysed by alpha-glucosidase: 126786685, 126786688; beta-fructofuranosidase: 126794066, 126798219, 126798271, 126801064, 126802007.
* D-Fructose => D-Fructose 6-phosphate. ATP + D-Fructose <=> ADP + D-Fructose 6-phosphate (R00760, EC 2.7.1.1, 2.7.1.4). Catalysed by hexokinase: 126782433, 126800785, 126801569, 126805071; fructokinase: 126782963, 126790614, 126791853, 126802038, 126803520, 126804139.
* D-Fructose + UDP-glucose => Sucrose. UDP-glucose + D-Fructose <=> UDP + Sucrose (R00806, EC 2.4.1.13). Catalysed by sucrose synthase: 126784545, 126785310, 126792859, 126796460, 126797172.
* Sucrose 6-phosphate => D-Fructose + D-Glucose 6-phosphate. Sucrose 6-phosphate + H2O <=> D-Fructose + D-Glucose 6-phosphate (R03921, EC 3.2.1.26). Catalysed by beta-fructofuranosidase: 126794066, 126798219, 126798271, 126801064, 126802007.
* 1,3-beta-D-Glucan => D-Glucose. 1,3-beta-D-Glucan + H2O <=> D-Glucose + 1,3-beta-D-Glucan (R00308, EC 3.2.1.39). Catalysed by glucan endo-1,3-beta-glucosidase 1/2/3: 126786634, 126788196, 126791298; glucan endo-1,3-beta-glucosidase 4: 126787678; glucan endo-1,3-beta-glucosidase 5/6: 126782614, 126790556.
* beta-D-Glucoside => D-Glucose. beta-D-Glucoside + H2O <=> D-Glucose + ROH (R03527, EC 3.2.1.21). Catalysed by beta-glucosidase: 126785313, 126786945, 126786946, 126787555, 126789111, 126789126, 126789426, 126789427, 126789429, 126789442, 126791942, 126797883, 126798995; beta-glucosidase: 126788459, 126789265, 126803222; beta-glucosidase: 126789027, 126795953, 126795954, 126796960.

## Compounds on the reference map, across all species
UDP-glucose; D-Glucose; D-Fructose 6-phosphate; Sucrose; D-Glucose 6-phosphate; D-Fructose; D-Glucose 1-phosphate; Cellobiose; Maltose; Isomaltose; Starch; Dextran; GDP-glucose; ADP-glucose; CDP-glucose; beta-D-Glucose 1-phosphate; alpha,alpha'-Trehalose 6-phosphate; Amylose; Dextrin; Cellulose; beta-D-Glucoside; 1,3-beta-D-Glucan; Cyclomaltodextrin; alpha,alpha-Trehalose; alpha-D-Glucose 1,6-bisphosphate; Levanbiose; Cellodextrin; Maltodextrin; Sucrose 6'-phosphate; Maltose 6'-phosphate; (2,1-beta-D-Fructosyl)n; 6-Phospho-beta-D-glucosyl-(1,4)-D-glucose; 3-Ketosucrose; Levan; 1-alpha-D-[(1->4)-alpha-D-Glucosyl](n-1)-alpha-D-glucopyranoside; Sucrose 6-phosphate; alpha-Maltose 1-phosphate

## Modules complete in this genome
* Glycogen biosynthesis, glucose-1P => glycogen/starch (M00854)

## Related pathways
* Glycolysis / Gluconeogenesis; Amino sugar and nucleotide sugar metabolism
